L-fucose degradation in Flavobacterium fluvii

Class: Carbohydrate degradation. Proteins placed by automatic annotation (unreviewed entries).

Sub-pathway: L-lactaldehyde and glycerone phosphate from L-fucose
Step 1 of 3: L-fucose isomerase (EC 5.3.1.25). Genes: fucI (SAMN05443549_103291, A0A1M5IYC8)
  L-fucose = L-fuculose [RHEA:17233]
